Glycosylphosphatidylinositol-anchor biosynthesis in Streptomyces agglomeratus

Class: Glycolipid biosynthesis. Proteins placed by automatic annotation (unreviewed entries).

Other members. Genes: AS594_13295 (A0A1E5P717), AS594_26340 (A0A1E5PJJ5)
